Pathway: Lipoic acid metabolism - Mycolicibacterium litorale
KEGG pathway mll00785
Organism: Mycolicibacterium litorale (Prokaryotes > Bacteria > Actinomycetota > Mycolicibacterium)
Derived from the reference map by orthology, which does not show that the pathway is active here.
Only part of this genome's gene assignments is listed here.
Class: Metabolism > Metabolism of cofactors and vitamins

Pyruvate oxidation, pyruvate => acetyl-CoA (module M00307, complete in this genome):
Step 1: Pyruvate + Thiamin diphosphate => 2-(alpha-Hydroxyethyl)thiamine diphosphate. Pyruvate + Thiamin diphosphate <=> 2-(alpha-Hydroxyethyl)thiamine diphosphate + CO2 (R00014, EC 1.2.4.1). Catalysed by pyruvate dehydrogenase E1 component subunit alpha: B1R94_02930; pyruvate dehydrogenase E1 component subunit beta: B1R94_02925; pyruvate dehydrogenase E1 component: B1R94_08850, B1R94_10610.
Step 2: 2-(alpha-Hydroxyethyl)thiamine diphosphate + Enzyme N6-(lipoyl)lysine <=> [Dihydrolipoyllysine-residue acetyltransferase] S-acetyldihydrolipoyllysine + Thiamin diphosphate (R03270, EC 1.2.4.1). Catalysed by pyruvate dehydrogenase E1 component subunit alpha: B1R94_02930; pyruvate dehydrogenase E1 component subunit beta: B1R94_02925; pyruvate dehydrogenase E1 component: B1R94_08850, B1R94_10610.
Step 3: [Dihydrolipoyllysine-residue acetyltransferase] S-acetyldihydrolipoyllysine => Acetyl-CoA + Enzyme N6-(dihydrolipoyl)lysine. Acetyl-CoA + Enzyme N6-(dihydrolipoyl)lysine <=> CoA + [Dihydrolipoyllysine-residue acetyltransferase] S-acetyldihydrolipoyllysine (R02569, EC 2.3.1.12). Catalysed by pyruvate dehydrogenase E2 component (dihydrolipoyllysine-residue acetyltransferase): B1R94_02920, B1R94_10940.
  Alternative to steps 1-3: Pyruvate => Acetyl-CoA. Pyruvate + CoA + NAD+ <=> Acetyl-CoA + CO2 + NADH + H+ (R00209, EC 1.2.1.104). Catalysed by pyruvate dehydrogenase E1 component subunit alpha: B1R94_02930; pyruvate dehydrogenase E1 component subunit beta: B1R94_02925; pyruvate dehydrogenase E1 component: B1R94_08850, B1R94_10610; dihydrolipoyl dehydrogenase: B1R94_03765, B1R94_28905; pyruvate dehydrogenase E2 component (dihydrolipoyllysine-residue acetyltransferase): B1R94_02920, B1R94_10940.
Step 4: Enzyme N6-(dihydrolipoyl)lysine <=> Enzyme N6-(lipoyl)lysine. Enzyme N6-(dihydrolipoyl)lysine + NAD+ <=> Enzyme N6-(lipoyl)lysine + NADH + H+ (R07618, EC 1.8.1.4). Catalysed by dihydrolipoyl dehydrogenase: B1R94_03765, B1R94_28905.

Glycine cleavage system (module M00621, complete in this genome):
Step 1: Glycine + Lipoylprotein <=> [Protein]-S8-aminomethyldihydrolipoyllysine + CO2 (R03425, EC 1.4.4.2). Catalysed by glycine cleavage system P protein (glycine dehydrogenase): B1R94_13870.
Step 2: [Protein]-S8-aminomethyldihydrolipoyllysine + Tetrahydrofolate <=> Dihydrolipoylprotein + 5,10-Methylenetetrahydrofolate + Ammonia (R04125, EC 2.1.2.10). Catalysed by glycine cleavage system T protein (aminomethyltransferase): B1R94_10960.
Step 3: Dihydrolipoylprotein <=> Lipoylprotein. Dihydrolipoylprotein + NAD+ <=> Lipoylprotein + NADH + H+ (R03815, EC 1.8.1.4). Catalysed by dihydrolipoyl dehydrogenase: B1R94_03765, B1R94_28905.
Step 4: From the substrate of step 2: Glycine + Tetrahydrofolate => Ammonia + 5,10-Methylenetetrahydrofolate. Glycine + Tetrahydrofolate + NAD+ <=> 5,10-Methylenetetrahydrofolate + Ammonia + CO2 + NADH + H+ (R01221, EC 1.4.1.27). Catalysed by glycine cleavage system P protein (glycine dehydrogenase): B1R94_13870; dihydrolipoyl dehydrogenase: B1R94_03765, B1R94_28905; glycine cleavage system T protein (aminomethyltransferase): B1R94_10960; glycine cleavage system H protein: B1R94_13895.

Lipoic acid biosynthesis, plants and bacteria, octanoyl-ACP => dihydrolipoyl-E2/H (module M00881, complete in this genome):
Step 1: Octanoyl-[acp] => [Lipoyl-carrier protein E2]-N6-octanoyl-L-lysine. Octanoyl-[acp] + Lipoyl-carrier protein E2 <=> [Lipoyl-carrier protein E2]-N6-octanoyl-L-lysine + Acyl-carrier protein (R12427, EC 2.3.1.181). Catalysed by lipoyl(octanoyl) transferase: B1R94_10930.
Step 2: [Lipoyl-carrier protein E2]-N6-octanoyl-L-lysine => Enzyme N6-(dihydrolipoyl)lysine. Reaction R12423.
Step 3: From the substrate of step 1: Octanoyl-[acp] => [Glycine cleavage system H]-N6-octanoyl-L-lysine. Octanoyl-[acp] + Glycine cleavage system H <=> [Glycine cleavage system H]-N6-octanoyl-L-lysine + Acyl-carrier protein (R12428, EC 2.3.1.181). Catalysed by lipoyl(octanoyl) transferase: B1R94_10930.
Step 4: [Glycine cleavage system H]-N6-octanoyl-L-lysine => Dihydrolipoylprotein. Reaction R12424.

Further reactions:
  2-Oxoglutarate + Thiamin diphosphate => 3-Carboxy-1-hydroxypropyl-ThPP. 2-Oxoglutarate + Thiamin diphosphate <=> 3-Carboxy-1-hydroxypropyl-ThPP + CO2 (R00621, EC 1.2.4.2). Catalysed by multifunctional 2-oxoglutarate metabolism enzyme: kgd (B1R94_07140).
  3-Carboxy-1-hydroxypropyl-ThPP + Enzyme N6-(lipoyl)lysine <=> [Dihydrolipoyllysine-residue succinyltransferase] S-succinyldihydrolipoyllysine + Thiamin diphosphate (R03316, EC 1.2.4.2). Catalysed by multifunctional 2-oxoglutarate metabolism enzyme: kgd.
  Links Thiamin diphosphate + 3-Methyl-2-oxobutanoic acid and 2-Methyl-1-hydroxypropyl-ThPP. 3-Methyl-2-oxobutanoic acid + Thiamin diphosphate <=> 2-Methyl-1-hydroxypropyl-ThPP + CO2 (R07599, EC 1.2.4.4). Catalysed by 2-oxoisovalerate dehydrogenase E1 component subunit alpha: B1R94_08725, B1R94_28890; 2-oxoisovalerate dehydrogenase E1 component subunit beta: B1R94_08730.
  Links 2-Methyl-1-hydroxypropyl-ThPP + Enzyme N6-(lipoyl)lysine and Thiamin diphosphate + [Dihydrolipoyllysine-residue (2-methylpropanoyl)transferase] S-(2-methylpropanoyl)dihydrolipoyllysine. 2-Methyl-1-hydroxypropyl-ThPP + Enzyme N6-(lipoyl)lysine <=> [Dihydrolipoyllysine-residue (2-methylpropanoyl)transferase] S-(2-methylpropanoyl)dihydrolipoyllysine + Thiamin diphosphate (R07600, EC 1.2.4.4). Catalysed by 2-oxoisovalerate dehydrogenase E1 component subunit alpha: B1R94_08725, B1R94_28890; 2-oxoisovalerate dehydrogenase E1 component subunit beta: B1R94_08730.
  Links Thiamin diphosphate + 4-Methyl-2-oxopentanoate and 3-Methyl-1-hydroxybutyl-ThPP. 4-Methyl-2-oxopentanoate + Thiamin diphosphate <=> 3-Methyl-1-hydroxybutyl-ThPP + CO2 (R07601, EC 1.2.4.4). Catalysed by 2-oxoisovalerate dehydrogenase E1 component subunit alpha: B1R94_08725, B1R94_28890; 2-oxoisovalerate dehydrogenase E1 component subunit beta: B1R94_08730.
  Links 3-Methyl-1-hydroxybutyl-ThPP + Enzyme N6-(lipoyl)lysine and Thiamin diphosphate + [Dihydrolipoyllysine-residue (2-methylpropanoyl)transferase] S-(3-methylbutanoyl)dihydrolipoyllysine. 3-Methyl-1-hydroxybutyl-ThPP + Enzyme N6-(lipoyl)lysine <=> [Dihydrolipoyllysine-residue (2-methylpropanoyl)transferase] S-(3-methylbutanoyl)dihydrolipoyllysine + Thiamin diphosphate (R07602, EC 1.2.4.4). Catalysed by 2-oxoisovalerate dehydrogenase E1 component subunit alpha: B1R94_08725, B1R94_28890; 2-oxoisovalerate dehydrogenase E1 component subunit beta: B1R94_08730.
  Links Thiamin diphosphate + (S)-3-Methyl-2-oxopentanoic acid and 2-Methyl-1-hydroxybutyl-ThPP. (S)-3-Methyl-2-oxopentanoic acid + Thiamin diphosphate <=> 2-Methyl-1-hydroxybutyl-ThPP + CO2 (R07603, EC 1.2.4.4). Catalysed by 2-oxoisovalerate dehydrogenase E1 component subunit alpha: B1R94_08725, B1R94_28890; 2-oxoisovalerate dehydrogenase E1 component subunit beta: B1R94_08730.
  Links 2-Methyl-1-hydroxybutyl-ThPP + Enzyme N6-(lipoyl)lysine and Thiamin diphosphate + [Dihydrolipoyllysine-residue (2-methylpropanoyl)transferase] S-(2-methylbutanoyl)dihydrolipoyllysine. 2-Methyl-1-hydroxybutyl-ThPP + Enzyme N6-(lipoyl)lysine <=> [Dihydrolipoyllysine-residue (2-methylpropanoyl)transferase] S-(2-methylbutanoyl)dihydrolipoyllysine + Thiamin diphosphate (R07604, EC 1.2.4.4). Catalysed by 2-oxoisovalerate dehydrogenase E1 component subunit alpha: B1R94_08725, B1R94_28890; 2-oxoisovalerate dehydrogenase E1 component subunit beta: B1R94_08730.
  [Dihydrolipoyllysine-residue succinyltransferase] S-succinyldihydrolipoyllysine => Succinyl-CoA + Enzyme N6-(dihydrolipoyl)lysine. Succinyl-CoA + Enzyme N6-(dihydrolipoyl)lysine <=> CoA + [Dihydrolipoyllysine-residue succinyltransferase] S-succinyldihydrolipoyllysine (R02570, EC 2.3.1.61). Catalysed by multifunctional 2-oxoglutarate metabolism enzyme: kgd.

Modules complete in this genome:
  Glycine cleavage system (M00621)
  Pyruvate oxidation, pyruvate => acetyl-CoA (M00307)
  Lipoic acid biosynthesis, plants and bacteria, octanoyl-ACP => dihydrolipoyl-E2/H (M00881)
